Organism: Salix purpurea
Source: PlantRegMap (part 1 of 5)
Method: promoter scan with the factor's binding motif, no further support

Genes with the motif in their promoter (6804):
SapurV1A.0001s0030, SapurV1A.0001s0040, SapurV1A.0001s0050, SapurV1A.0001s0060, SapurV1A.0001s0110, SapurV1A.0001s0160, SapurV1A.0001s0170, SapurV1A.0001s0190, SapurV1A.0001s0310, SapurV1A.0001s0320, SapurV1A.0001s0490, SapurV1A.0001s0500, SapurV1A.0001s0530, SapurV1A.0001s0570, SapurV1A.0001s0580, SapurV1A.0001s0650, SapurV1A.0001s0730, SapurV1A.0001s0750, SapurV1A.0001s0820, SapurV1A.0001s0830, SapurV1A.0001s0840, SapurV1A.0001s0880, SapurV1A.0001s0950, SapurV1A.0001s0960, SapurV1A.0001s0970,
SapurV1A.0001s1010, SapurV1A.0001s1110, SapurV1A.0001s1160, SapurV1A.0001s1180, SapurV1A.0001s1210, SapurV1A.0001s1350, SapurV1A.0001s1410, SapurV1A.0001s1420, SapurV1A.0001s1660, SapurV1A.0001s1680, SapurV1A.0001s1700, SapurV1A.0001s1740, SapurV1A.0001s1750, SapurV1A.0001s1770, SapurV1A.0001s1810, SapurV1A.0001s1820, SapurV1A.0001s1880, SapurV1A.0001s1970, SapurV1A.0001s1980, SapurV1A.0001s2100, SapurV1A.0001s2110, SapurV1A.0001s2250, SapurV1A.0001s2270, SapurV1A.0001s2300, SapurV1A.0001s2350,
SapurV1A.0001s2360, SapurV1A.0001s2370, SapurV1A.0001s2380, SapurV1A.0001s2450, SapurV1A.0001s2460, SapurV1A.0001s2480, SapurV1A.0001s2640, SapurV1A.0001s2670, SapurV1A.0001s2680, SapurV1A.0001s2740, SapurV1A.0001s2750, SapurV1A.0001s2760, SapurV1A.0001s2770, SapurV1A.0001s2820, SapurV1A.0001s2870, SapurV1A.0001s2880, SapurV1A.0001s2920, SapurV1A.0002s0020, SapurV1A.0002s0060, SapurV1A.0002s0130, SapurV1A.0002s0160, SapurV1A.0002s0200, SapurV1A.0002s0230, SapurV1A.0002s0270, SapurV1A.0002s0380,
SapurV1A.0002s0440, SapurV1A.0002s0500, SapurV1A.0002s0520, SapurV1A.0002s0690, SapurV1A.0002s0720, SapurV1A.0002s0740, SapurV1A.0002s0960, SapurV1A.0002s0970, SapurV1A.0002s0980, SapurV1A.0002s1060, SapurV1A.0002s1080, SapurV1A.0002s1090, SapurV1A.0002s1200, SapurV1A.0002s1220, SapurV1A.0003s0120, SapurV1A.0003s0160, SapurV1A.0003s0200, SapurV1A.0003s0330, SapurV1A.0003s0360, SapurV1A.0003s0430, SapurV1A.0003s0500, SapurV1A.0003s0510, SapurV1A.0003s0550, SapurV1A.0003s0590, SapurV1A.0003s0690,
SapurV1A.0003s0710, SapurV1A.0003s0790, SapurV1A.0003s0800, SapurV1A.0003s0830, SapurV1A.0003s0840, SapurV1A.0003s0910, SapurV1A.0003s0920, SapurV1A.0003s0930, SapurV1A.0003s0970, SapurV1A.0004s0010, SapurV1A.0004s0020, SapurV1A.0004s0100, SapurV1A.0004s0110, SapurV1A.0004s0260, SapurV1A.0004s0270, SapurV1A.0004s0340, SapurV1A.0004s0360, SapurV1A.0004s0390, SapurV1A.0004s0510, SapurV1A.0004s0550, SapurV1A.0004s0630, SapurV1A.0004s0650, SapurV1A.0004s0900, SapurV1A.0004s0940, SapurV1A.0004s0950,
SapurV1A.0004s1060, SapurV1A.0004s1070, SapurV1A.0004s1090, SapurV1A.0004s1190, SapurV1A.0004s1220, SapurV1A.0004s1240, SapurV1A.0004s1280, SapurV1A.0004s1300, SapurV1A.0004s1310, SapurV1A.0005s0020, SapurV1A.0005s0040, SapurV1A.0005s0050, SapurV1A.0005s0080, SapurV1A.0005s0100, SapurV1A.0005s0230, SapurV1A.0005s0290, SapurV1A.0005s0420, SapurV1A.0005s0450, SapurV1A.0005s0460, SapurV1A.0005s0490, SapurV1A.0005s0550, SapurV1A.0005s0590, SapurV1A.0005s0630, SapurV1A.0005s0660, SapurV1A.0005s0700,
SapurV1A.0005s0770, SapurV1A.0005s0850, SapurV1A.0005s0880, SapurV1A.0005s0940, SapurV1A.0005s0970, SapurV1A.0005s0980, SapurV1A.0005s1080, SapurV1A.0005s1210, SapurV1A.0005s1260, SapurV1A.0005s1310, SapurV1A.0005s1330, SapurV1A.0005s1380, SapurV1A.0005s1420, SapurV1A.0006s0030, SapurV1A.0006s0080, SapurV1A.0006s0090, SapurV1A.0006s0110, SapurV1A.0006s0260, SapurV1A.0006s0270, SapurV1A.0006s0350, SapurV1A.0006s0450, SapurV1A.0006s0510, SapurV1A.0006s0570, SapurV1A.0006s0590, SapurV1A.0006s0610,
SapurV1A.0006s0660, SapurV1A.0006s0730, SapurV1A.0006s0770, SapurV1A.0006s0780, SapurV1A.0006s0850, SapurV1A.0006s0860, SapurV1A.0006s0910, SapurV1A.0006s0940, SapurV1A.0006s0990, SapurV1A.0006s1010, SapurV1A.0006s1060, SapurV1A.0006s1070, SapurV1A.0006s1090, SapurV1A.0006s1160, SapurV1A.0006s1180, SapurV1A.0006s1190, SapurV1A.0006s1240, SapurV1A.0006s1270, SapurV1A.0006s1340, SapurV1A.0006s1380, SapurV1A.0006s1490, SapurV1A.0006s1510, SapurV1A.0007s0010, SapurV1A.0007s0020, SapurV1A.0007s0040,
SapurV1A.0007s0090, SapurV1A.0007s0100, SapurV1A.0007s0140, SapurV1A.0007s0170, SapurV1A.0007s0260, SapurV1A.0007s0350, SapurV1A.0007s0470, SapurV1A.0007s0480, SapurV1A.0007s0520, SapurV1A.0007s0540, SapurV1A.0007s0580, SapurV1A.0007s0650, SapurV1A.0007s0680, SapurV1A.0007s0780, SapurV1A.0007s0810, SapurV1A.0007s0820, SapurV1A.0007s1030, SapurV1A.0007s1090, SapurV1A.0007s1130, SapurV1A.0007s1140, SapurV1A.0007s1230, SapurV1A.0008s0010, SapurV1A.0008s0030, SapurV1A.0008s0210, SapurV1A.0008s0240,
SapurV1A.0008s0430, SapurV1A.0008s0440, SapurV1A.0008s0550, SapurV1A.0008s0620, SapurV1A.0008s0720, SapurV1A.0008s0730, SapurV1A.0008s0770, SapurV1A.0008s0840, SapurV1A.0008s0910, SapurV1A.0008s0940, SapurV1A.0008s0950, SapurV1A.0008s1010, SapurV1A.0008s1030, SapurV1A.0008s1100, SapurV1A.0008s1110, SapurV1A.0009s0010, SapurV1A.0009s0050, SapurV1A.0009s0120, SapurV1A.0009s0290, SapurV1A.0009s0320, SapurV1A.0009s0340, SapurV1A.0009s0400, SapurV1A.0009s0430, SapurV1A.0009s0460, SapurV1A.0009s0480,
SapurV1A.0009s0500, SapurV1A.0009s0530, SapurV1A.0009s0570, SapurV1A.0009s0660, SapurV1A.0009s0750, SapurV1A.0009s0770, SapurV1A.0009s0780, SapurV1A.0009s0820, SapurV1A.0009s0850, SapurV1A.0009s0900, SapurV1A.0009s1000, SapurV1A.0009s1030, SapurV1A.0009s1090, SapurV1A.0009s1110, SapurV1A.0009s1180, SapurV1A.0009s1240, SapurV1A.0009s1280, SapurV1A.0009s1400, SapurV1A.0010s0020, SapurV1A.0010s0060, SapurV1A.0010s0080, SapurV1A.0010s0110, SapurV1A.0010s0120, SapurV1A.0010s0190, SapurV1A.0010s0210,
SapurV1A.0010s0260, SapurV1A.0010s0270, SapurV1A.0010s0280, SapurV1A.0010s0290, SapurV1A.0010s0440, SapurV1A.0010s0460, SapurV1A.0010s0560, SapurV1A.0010s0600, SapurV1A.0010s0680, SapurV1A.0010s0700, SapurV1A.0010s0760, SapurV1A.0010s0860, SapurV1A.0010s0920, SapurV1A.0010s1010, SapurV1A.0010s1030, SapurV1A.0010s1070, SapurV1A.0010s1090, SapurV1A.0010s1160, SapurV1A.0010s1180, SapurV1A.0010s1200, SapurV1A.0010s1260, SapurV1A.0011s0020, SapurV1A.0011s0040, SapurV1A.0011s0080, SapurV1A.0011s0090,
SapurV1A.0011s0120, SapurV1A.0011s0150, SapurV1A.0011s0220, SapurV1A.0011s0280, SapurV1A.0011s0430, SapurV1A.0011s0540, SapurV1A.0011s0550, SapurV1A.0011s0580, SapurV1A.0011s0600, SapurV1A.0011s0720, SapurV1A.0011s0750, SapurV1A.0012s0090, SapurV1A.0012s0120, SapurV1A.0012s0160, SapurV1A.0012s0180, SapurV1A.0012s0190, SapurV1A.0012s0200, SapurV1A.0012s0230, SapurV1A.0012s0240, SapurV1A.0012s0270, SapurV1A.0012s0280, SapurV1A.0012s0410, SapurV1A.0012s0420, SapurV1A.0012s0480, SapurV1A.0012s0530,
SapurV1A.0012s0560, SapurV1A.0012s0570, SapurV1A.0012s0580, SapurV1A.0012s0650, SapurV1A.0012s0690, SapurV1A.0012s0700, SapurV1A.0012s0710, SapurV1A.0012s0750, SapurV1A.0012s0770, SapurV1A.0012s0820, SapurV1A.0012s0860, SapurV1A.0012s0920, SapurV1A.0013s0060, SapurV1A.0013s0130, SapurV1A.0013s0140, SapurV1A.0013s0150, SapurV1A.0013s0240, SapurV1A.0013s0330, SapurV1A.0013s0360, SapurV1A.0013s0440, SapurV1A.0013s0580, SapurV1A.0013s0720, SapurV1A.0013s0740, SapurV1A.0013s0750, SapurV1A.0013s0810,
SapurV1A.0013s0860, SapurV1A.0013s0920, SapurV1A.0013s1070, SapurV1A.0013s1100, SapurV1A.0013s1110, SapurV1A.0014s0010, SapurV1A.0014s0030, SapurV1A.0014s0080, SapurV1A.0014s0120, SapurV1A.0014s0130, SapurV1A.0014s0140, SapurV1A.0014s0150, SapurV1A.0014s0560, SapurV1A.0014s0610, SapurV1A.0014s0630, SapurV1A.0014s0650, SapurV1A.0014s0800, SapurV1A.0014s0870, SapurV1A.0014s0930, SapurV1A.0014s0960, SapurV1A.0014s1000, SapurV1A.0014s1020, SapurV1A.0014s1090, SapurV1A.0014s1100, SapurV1A.0014s1210,
SapurV1A.0014s1220, SapurV1A.0014s1250, SapurV1A.0014s1260, SapurV1A.0015s0040, SapurV1A.0015s0090, SapurV1A.0015s0120, SapurV1A.0015s0160, SapurV1A.0015s0340, SapurV1A.0015s0390, SapurV1A.0015s0420, SapurV1A.0015s0530, SapurV1A.0015s0570, SapurV1A.0015s0580, SapurV1A.0015s0640, SapurV1A.0015s0680, SapurV1A.0015s0690, SapurV1A.0015s0710, SapurV1A.0015s0790, SapurV1A.0015s0800, SapurV1A.0015s0850, SapurV1A.0015s0860, SapurV1A.0015s0890, SapurV1A.0015s0960, SapurV1A.0015s1000, SapurV1A.0016s0040,
SapurV1A.0016s0110, SapurV1A.0016s0340, SapurV1A.0016s0390, SapurV1A.0016s0500, SapurV1A.0016s0640, SapurV1A.0016s0660, SapurV1A.0016s0750, SapurV1A.0016s0770, SapurV1A.0016s0800, SapurV1A.0016s1020, SapurV1A.0016s1170, SapurV1A.0016s1210, SapurV1A.0017s0020, SapurV1A.0017s0040, SapurV1A.0017s0090, SapurV1A.0017s0200, SapurV1A.0017s0240, SapurV1A.0017s0320, SapurV1A.0017s0360, SapurV1A.0017s0390, SapurV1A.0017s0430, SapurV1A.0017s0550, SapurV1A.0017s0640, SapurV1A.0017s0660, SapurV1A.0017s0680,
SapurV1A.0017s0710, SapurV1A.0017s0740, SapurV1A.0017s0790, SapurV1A.0017s0810, SapurV1A.0017s0850, SapurV1A.0017s0870, SapurV1A.0017s0880, SapurV1A.0017s0960, SapurV1A.0017s1020, SapurV1A.0017s1070, SapurV1A.0017s1090, SapurV1A.0017s1120, SapurV1A.0017s1140, SapurV1A.0018s0010, SapurV1A.0018s0020, SapurV1A.0018s0060, SapurV1A.0018s0180, SapurV1A.0018s0280, SapurV1A.0018s0300, SapurV1A.0018s0320, SapurV1A.0018s0360, SapurV1A.0018s0390, SapurV1A.0018s0430, SapurV1A.0018s0450, SapurV1A.0018s0580,
SapurV1A.0018s0680, SapurV1A.0018s0720, SapurV1A.0018s0800, SapurV1A.0019s0020, SapurV1A.0019s0040, SapurV1A.0019s0050, SapurV1A.0019s0090, SapurV1A.0019s0120, SapurV1A.0019s0180, SapurV1A.0019s0280, SapurV1A.0019s0300, SapurV1A.0019s0320, SapurV1A.0019s0340, SapurV1A.0019s0440, SapurV1A.0019s0500, SapurV1A.0019s0510, SapurV1A.0019s0670, SapurV1A.0019s0810, SapurV1A.0019s0840, SapurV1A.0019s0860, SapurV1A.0019s0950, SapurV1A.0019s1050, SapurV1A.0019s1060, SapurV1A.0020s0030, SapurV1A.0020s0100,
SapurV1A.0020s0130, SapurV1A.0020s0250, SapurV1A.0020s0280, SapurV1A.0020s0300, SapurV1A.0020s0330, SapurV1A.0020s0420, SapurV1A.0020s0450, SapurV1A.0020s0460, SapurV1A.0020s0510, SapurV1A.0020s0550, SapurV1A.0020s0560, SapurV1A.0020s0610, SapurV1A.0020s0630, SapurV1A.0020s0640, SapurV1A.0020s0720, SapurV1A.0020s0730, SapurV1A.0020s0740, SapurV1A.0021s0020, SapurV1A.0021s0030, SapurV1A.0021s0060, SapurV1A.0021s0100, SapurV1A.0021s0110, SapurV1A.0021s0270, SapurV1A.0021s0470, SapurV1A.0021s0480,
SapurV1A.0021s0540, SapurV1A.0021s0570, SapurV1A.0021s0590, SapurV1A.0021s0610, SapurV1A.0021s0620, SapurV1A.0021s0690, SapurV1A.0021s0740, SapurV1A.0021s0790, SapurV1A.0021s0810, SapurV1A.0021s0820, SapurV1A.0021s0840, SapurV1A.0021s0850, SapurV1A.0022s0020, SapurV1A.0022s0060, SapurV1A.0022s0230, SapurV1A.0022s0430, SapurV1A.0022s0500, SapurV1A.0022s0550, SapurV1A.0022s0670, SapurV1A.0022s0680, SapurV1A.0022s0690, SapurV1A.0023s0010, SapurV1A.0023s0090, SapurV1A.0023s0280, SapurV1A.0023s0340,
SapurV1A.0023s0390, SapurV1A.0023s0430, SapurV1A.0023s0450, SapurV1A.0023s0540, SapurV1A.0023s0610, SapurV1A.0023s0640, SapurV1A.0023s0670, SapurV1A.0023s0700, SapurV1A.0023s0750, SapurV1A.0023s0760, SapurV1A.0023s0840, SapurV1A.0023s0870, SapurV1A.0023s0910, SapurV1A.0023s0990, SapurV1A.0023s1050, SapurV1A.0023s1070, SapurV1A.0024s0010, SapurV1A.0024s0020, SapurV1A.0024s0140, SapurV1A.0024s0240, SapurV1A.0024s0290, SapurV1A.0024s0330, SapurV1A.0024s0370, SapurV1A.0024s0400, SapurV1A.0024s0490,
SapurV1A.0024s0500, SapurV1A.0024s0510, SapurV1A.0024s0580, SapurV1A.0024s0640, SapurV1A.0024s0790, SapurV1A.0024s0800, SapurV1A.0024s0820, SapurV1A.0025s0190, SapurV1A.0025s0320, SapurV1A.0025s0410, SapurV1A.0025s0500, SapurV1A.0025s0530, SapurV1A.0025s0610, SapurV1A.0025s0780, SapurV1A.0025s0830, SapurV1A.0025s0920, SapurV1A.0026s0090, SapurV1A.0026s0140, SapurV1A.0026s0170, SapurV1A.0026s0270, SapurV1A.0026s0300, SapurV1A.0026s0330, SapurV1A.0026s0340, SapurV1A.0026s0400, SapurV1A.0027s0050,
SapurV1A.0027s0070, SapurV1A.0027s0080, SapurV1A.0027s0090, SapurV1A.0027s0100, SapurV1A.0027s0270, SapurV1A.0027s0470, SapurV1A.0027s0530, SapurV1A.0027s0540, SapurV1A.0027s0580, SapurV1A.0027s0600, SapurV1A.0027s0620, SapurV1A.0027s0640, SapurV1A.0027s0700, SapurV1A.0027s0740, SapurV1A.0027s0780, SapurV1A.0027s0830, SapurV1A.0027s0880, SapurV1A.0027s0890, SapurV1A.0027s0940, SapurV1A.0027s0980, SapurV1A.0028s0020, SapurV1A.0028s0070, SapurV1A.0028s0080, SapurV1A.0028s0130, SapurV1A.0028s0170,
SapurV1A.0028s0190, SapurV1A.0028s0230, SapurV1A.0028s0240, SapurV1A.0028s0250, SapurV1A.0028s0320, SapurV1A.0028s0400, SapurV1A.0028s0530, SapurV1A.0028s0620, SapurV1A.0028s0630, SapurV1A.0028s0810, SapurV1A.0029s0010, SapurV1A.0029s0130, SapurV1A.0029s0160, SapurV1A.0029s0230, SapurV1A.0029s0260, SapurV1A.0029s0270, SapurV1A.0029s0290, SapurV1A.0029s0340, SapurV1A.0029s0400, SapurV1A.0029s0420, SapurV1A.0029s0430, SapurV1A.0029s0450, SapurV1A.0029s0480, SapurV1A.0029s0530, SapurV1A.0029s0560,
SapurV1A.0029s0570, SapurV1A.0029s0580, SapurV1A.0029s0630, SapurV1A.0029s0660, SapurV1A.0029s0810, SapurV1A.0029s0820, SapurV1A.0030s0140, SapurV1A.0030s0180, SapurV1A.0030s0190, SapurV1A.0030s0200, SapurV1A.0030s0240, SapurV1A.0030s0280, SapurV1A.0030s0330, SapurV1A.0030s0360, SapurV1A.0030s0390, SapurV1A.0030s0400, SapurV1A.0030s0410, SapurV1A.0030s0450, SapurV1A.0030s0480, SapurV1A.0031s0050, SapurV1A.0031s0090, SapurV1A.0031s0150, SapurV1A.0031s0300, SapurV1A.0031s0320, SapurV1A.0031s0350,
SapurV1A.0031s0360, SapurV1A.0031s0400, SapurV1A.0031s0420, SapurV1A.0031s0430, SapurV1A.0032s0060, SapurV1A.0032s0220, SapurV1A.0032s0350, SapurV1A.0032s0390, SapurV1A.0032s0440, SapurV1A.0032s0450, SapurV1A.0032s0470, SapurV1A.0032s0580, SapurV1A.0032s0620, SapurV1A.0032s0640, SapurV1A.0032s0720, SapurV1A.0033s0070, SapurV1A.0033s0120, SapurV1A.0033s0140, SapurV1A.0033s0170, SapurV1A.0033s0210, SapurV1A.0033s0380, SapurV1A.0033s0400, SapurV1A.0033s0410, SapurV1A.0033s0420, SapurV1A.0033s0430,
SapurV1A.0033s0460, SapurV1A.0033s0470, SapurV1A.0033s0600, SapurV1A.0033s0630, SapurV1A.0033s0720, SapurV1A.0033s0760, SapurV1A.0034s0010, SapurV1A.0034s0040, SapurV1A.0034s0110, SapurV1A.0034s0260, SapurV1A.0034s0310, SapurV1A.0034s0330, SapurV1A.0034s0350, SapurV1A.0034s0400, SapurV1A.0034s0420, SapurV1A.0034s0430, SapurV1A.0034s0510, SapurV1A.0034s0570, SapurV1A.0034s0700, SapurV1A.0034s0770, SapurV1A.0034s0810, SapurV1A.0034s0830, SapurV1A.0035s0100, SapurV1A.0035s0130, SapurV1A.0035s0190,
SapurV1A.0035s0220, SapurV1A.0035s0350, SapurV1A.0035s0380, SapurV1A.0035s0450, SapurV1A.0035s0470, SapurV1A.0035s0480, SapurV1A.0035s0510, SapurV1A.0035s0550, SapurV1A.0035s0590, SapurV1A.0035s0670, SapurV1A.0035s0720, SapurV1A.0035s0740, SapurV1A.0035s0790, SapurV1A.0035s0800, SapurV1A.0035s0850, SapurV1A.0035s0880, SapurV1A.0036s0150, SapurV1A.0036s0200, SapurV1A.0036s0290, SapurV1A.0036s0350, SapurV1A.0036s0390, SapurV1A.0036s0540, SapurV1A.0036s0620, SapurV1A.0036s0630, SapurV1A.0036s0640,
SapurV1A.0036s0670, SapurV1A.0036s0870, SapurV1A.0036s0950, SapurV1A.0036s1000, SapurV1A.0036s1040, SapurV1A.0036s1100, SapurV1A.0036s1110, SapurV1A.0036s1170, SapurV1A.0036s1220, SapurV1A.0036s1240, SapurV1A.0036s1260, SapurV1A.0036s1270, SapurV1A.0037s0090, SapurV1A.0037s0130, SapurV1A.0037s0170, SapurV1A.0037s0190, SapurV1A.0037s0200, SapurV1A.0037s0210, SapurV1A.0037s0240, SapurV1A.0037s0250, SapurV1A.0037s0310, SapurV1A.0037s0340, SapurV1A.0037s0370, SapurV1A.0037s0400, SapurV1A.0037s0450,
SapurV1A.0037s0490, SapurV1A.0037s0520, SapurV1A.0037s0530, SapurV1A.0037s0680, SapurV1A.0037s0730, SapurV1A.0038s0030, SapurV1A.0038s0060, SapurV1A.0038s0070, SapurV1A.0038s0090, SapurV1A.0038s0140, SapurV1A.0038s0160, SapurV1A.0038s0240, SapurV1A.0038s0290, SapurV1A.0038s0340, SapurV1A.0038s0450, SapurV1A.0038s0520, SapurV1A.0038s0640, SapurV1A.0038s0690, SapurV1A.0038s0710, SapurV1A.0038s0790, SapurV1A.0038s0860, SapurV1A.0038s0870, SapurV1A.0038s0890, SapurV1A.0039s0100, SapurV1A.0039s0130,
SapurV1A.0039s0180, SapurV1A.0039s0190, SapurV1A.0039s0320, SapurV1A.0039s0410, SapurV1A.0039s0480, SapurV1A.0039s0670, SapurV1A.0039s0690, SapurV1A.0039s0700, SapurV1A.0040s0010, SapurV1A.0040s0030, SapurV1A.0040s0100, SapurV1A.0040s0110, SapurV1A.0040s0170, SapurV1A.0040s0210, SapurV1A.0040s0230, SapurV1A.0040s0320, SapurV1A.0040s0360, SapurV1A.0040s0390, SapurV1A.0040s0460, SapurV1A.0040s0520, SapurV1A.0040s0560, SapurV1A.0040s0570, SapurV1A.0041s0090, SapurV1A.0041s0100, SapurV1A.0041s0120,
SapurV1A.0041s0140, SapurV1A.0041s0170, SapurV1A.0041s0210, SapurV1A.0041s0220, SapurV1A.0041s0270, SapurV1A.0041s0400, SapurV1A.0041s0530, SapurV1A.0041s0690, SapurV1A.0041s0710, SapurV1A.0041s0760, SapurV1A.0041s0790, SapurV1A.0042s0010, SapurV1A.0042s0120, SapurV1A.0042s0160, SapurV1A.0042s0250, SapurV1A.0042s0380, SapurV1A.0042s0390, SapurV1A.0042s0410, SapurV1A.0042s0430, SapurV1A.0042s0470, SapurV1A.0042s0480, SapurV1A.0042s0590, SapurV1A.0042s0610, SapurV1A.0042s0630, SapurV1A.0042s0640,
SapurV1A.0042s0760, SapurV1A.0043s0060, SapurV1A.0043s0100, SapurV1A.0043s0120, SapurV1A.0043s0200, SapurV1A.0043s0230, SapurV1A.0043s0270, SapurV1A.0043s0280, SapurV1A.0043s0300, SapurV1A.0043s0350, SapurV1A.0043s0380, SapurV1A.0043s0460, SapurV1A.0043s0550, SapurV1A.0043s0660, SapurV1A.0043s0740, SapurV1A.0043s0780, SapurV1A.0043s0830, SapurV1A.0043s0850, SapurV1A.0043s0930, SapurV1A.0043s0940, SapurV1A.0043s0960, SapurV1A.0044s0030, SapurV1A.0044s0050, SapurV1A.0044s0100, SapurV1A.0044s0180,
SapurV1A.0044s0270, SapurV1A.0044s0280, SapurV1A.0044s0320, SapurV1A.0044s0330, SapurV1A.0044s0390, SapurV1A.0044s0450, SapurV1A.0044s0480, SapurV1A.0044s0500, SapurV1A.0044s0550, SapurV1A.0044s0570, SapurV1A.0044s0580, SapurV1A.0044s0610, SapurV1A.0044s0700, SapurV1A.0045s0030, SapurV1A.0045s0040, SapurV1A.0045s0160, SapurV1A.0045s0200, SapurV1A.0045s0230, SapurV1A.0045s0290, SapurV1A.0045s0310, SapurV1A.0045s0340, SapurV1A.0045s0430, SapurV1A.0045s0440, SapurV1A.0045s0540, SapurV1A.0045s0610,
SapurV1A.0045s0640, SapurV1A.0045s0650, SapurV1A.0045s0660, SapurV1A.0045s0680, SapurV1A.0045s0720, SapurV1A.0045s0760, SapurV1A.0046s0020, SapurV1A.0046s0040, SapurV1A.0046s0070, SapurV1A.0046s0160, SapurV1A.0046s0200, SapurV1A.0046s0250, SapurV1A.0046s0310, SapurV1A.0046s0350, SapurV1A.0046s0360, SapurV1A.0047s0030, SapurV1A.0047s0060, SapurV1A.0047s0070, SapurV1A.0047s0100, SapurV1A.0047s0230, SapurV1A.0047s0290, SapurV1A.0047s0300, SapurV1A.0047s0360, SapurV1A.0047s0390, SapurV1A.0047s0500,
SapurV1A.0047s0510, SapurV1A.0047s0750, SapurV1A.0048s0050, SapurV1A.0048s0070, SapurV1A.0048s0080, SapurV1A.0048s0110, SapurV1A.0048s0140, SapurV1A.0048s0210, SapurV1A.0048s0450, SapurV1A.0048s0460, SapurV1A.0048s0520, SapurV1A.0048s0580, SapurV1A.0048s0600, SapurV1A.0048s0670, SapurV1A.0048s0740, SapurV1A.0048s0750, SapurV1A.0049s0130, SapurV1A.0049s0150, SapurV1A.0049s0200, SapurV1A.0049s0240, SapurV1A.0049s0280, SapurV1A.0049s0300, SapurV1A.0049s0330, SapurV1A.0049s0340, SapurV1A.0049s0400,
SapurV1A.0049s0450, SapurV1A.0050s0030, SapurV1A.0050s0090, SapurV1A.0050s0110, SapurV1A.0050s0120, SapurV1A.0050s0180, SapurV1A.0050s0230, SapurV1A.0050s0350, SapurV1A.0050s0360, SapurV1A.0050s0370, SapurV1A.0050s0440, SapurV1A.0050s0530, SapurV1A.0050s0550, SapurV1A.0050s0680, SapurV1A.0050s0710, SapurV1A.0051s0070, SapurV1A.0051s0090, SapurV1A.0051s0110, SapurV1A.0051s0120, SapurV1A.0051s0160, SapurV1A.0051s0170, SapurV1A.0051s0210, SapurV1A.0051s0230, SapurV1A.0051s0240, SapurV1A.0051s0270,
SapurV1A.0051s0320, SapurV1A.0051s0380, SapurV1A.0051s0530, SapurV1A.0051s0590, SapurV1A.0051s0600, SapurV1A.0051s0610, SapurV1A.0051s0630, SapurV1A.0051s0650, SapurV1A.0052s0020, SapurV1A.0052s0050, SapurV1A.0052s0080, SapurV1A.0052s0170, SapurV1A.0052s0210, SapurV1A.0052s0240, SapurV1A.0052s0260, SapurV1A.0052s0270, SapurV1A.0052s0280, SapurV1A.0052s0380, SapurV1A.0052s0450, SapurV1A.0052s0460, SapurV1A.0052s0660, SapurV1A.0052s0760, SapurV1A.0052s0770, SapurV1A.0052s0790, SapurV1A.0052s0810,
SapurV1A.0052s0820, SapurV1A.0052s0830, SapurV1A.0052s0840, SapurV1A.0052s0900, SapurV1A.0053s0010, SapurV1A.0053s0140, SapurV1A.0053s0180, SapurV1A.0053s0230, SapurV1A.0053s0260, SapurV1A.0053s0270, SapurV1A.0053s0280, SapurV1A.0053s0290, SapurV1A.0053s0310, SapurV1A.0053s0400, SapurV1A.0053s0460, SapurV1A.0053s0480, SapurV1A.0053s0560, SapurV1A.0053s0590, SapurV1A.0053s0750, SapurV1A.0053s0790, SapurV1A.0053s0830, SapurV1A.0053s0860, SapurV1A.0054s0100, SapurV1A.0054s0150, SapurV1A.0054s0190,
SapurV1A.0054s0240, SapurV1A.0054s0350, SapurV1A.0054s0420, SapurV1A.0054s0480, SapurV1A.0054s0500, SapurV1A.0054s0630, SapurV1A.0055s0010, SapurV1A.0055s0060, SapurV1A.0055s0080, SapurV1A.0055s0090, SapurV1A.0055s0140, SapurV1A.0055s0150, SapurV1A.0055s0190, SapurV1A.0055s0230, SapurV1A.0055s0250, SapurV1A.0055s0340, SapurV1A.0055s0410, SapurV1A.0056s0050, SapurV1A.0056s0080, SapurV1A.0056s0100, SapurV1A.0056s0120, SapurV1A.0056s0160, SapurV1A.0056s0240, SapurV1A.0056s0250, SapurV1A.0056s0260,
SapurV1A.0056s0600, SapurV1A.0056s0690, SapurV1A.0056s0700, SapurV1A.0056s0750, SapurV1A.0056s0770, SapurV1A.0056s0780, SapurV1A.0056s0810, SapurV1A.0057s0050, SapurV1A.0057s0150, SapurV1A.0057s0260, SapurV1A.0057s0570, SapurV1A.0057s0580, SapurV1A.0057s0600, SapurV1A.0057s0630, SapurV1A.0057s0680, SapurV1A.0058s0060, SapurV1A.0058s0070, SapurV1A.0058s0170, SapurV1A.0058s0200, SapurV1A.0058s0310, SapurV1A.0058s0350, SapurV1A.0058s0360, SapurV1A.0058s0400, SapurV1A.0058s0410, SapurV1A.0058s0510,
SapurV1A.0058s0610, SapurV1A.0058s0640, SapurV1A.0058s0650, SapurV1A.0058s0660, SapurV1A.0058s0680, SapurV1A.0058s0720, SapurV1A.0059s0020, SapurV1A.0059s0050, SapurV1A.0059s0110, SapurV1A.0059s0170, SapurV1A.0059s0180, SapurV1A.0059s0190, SapurV1A.0059s0200, SapurV1A.0059s0280, SapurV1A.0059s0330, SapurV1A.0059s0420, SapurV1A.0059s0430, SapurV1A.0059s0460, SapurV1A.0059s0570, SapurV1A.0059s0580, SapurV1A.0059s0630, SapurV1A.0059s0720, SapurV1A.0060s0120, SapurV1A.0060s0160, SapurV1A.0060s0280,
SapurV1A.0060s0330, SapurV1A.0060s0400, SapurV1A.0060s0450, SapurV1A.0060s0480, SapurV1A.0060s0570, SapurV1A.0060s0660, SapurV1A.0060s0710, SapurV1A.0061s0030, SapurV1A.0061s0060, SapurV1A.0061s0320, SapurV1A.0061s0340, SapurV1A.0061s0420, SapurV1A.0061s0430, SapurV1A.0061s0480, SapurV1A.0061s0530, SapurV1A.0061s0640, SapurV1A.0061s0680, SapurV1A.0061s0710, SapurV1A.0062s0020, SapurV1A.0062s0070, SapurV1A.0062s0170, SapurV1A.0062s0230, SapurV1A.0062s0260, SapurV1A.0062s0280, SapurV1A.0062s0300,
SapurV1A.0062s0360, SapurV1A.0063s0040, SapurV1A.0063s0070, SapurV1A.0063s0080, SapurV1A.0063s0150, SapurV1A.0063s0180, SapurV1A.0063s0200, SapurV1A.0063s0270, SapurV1A.0063s0400, SapurV1A.0063s0530, SapurV1A.0063s0560, SapurV1A.0063s0580, SapurV1A.0063s0590, SapurV1A.0064s0080, SapurV1A.0064s0100, SapurV1A.0064s0190, SapurV1A.0064s0280, SapurV1A.0064s0410, SapurV1A.0065s0020, SapurV1A.0065s0100, SapurV1A.0065s0110, SapurV1A.0065s0210, SapurV1A.0065s0270, SapurV1A.0065s0280, SapurV1A.0065s0480,
SapurV1A.0065s0530, SapurV1A.0065s0560, SapurV1A.0065s0590, SapurV1A.0066s0050, SapurV1A.0066s0150, SapurV1A.0066s0190, SapurV1A.0066s0200, SapurV1A.0066s0210, SapurV1A.0066s0220, SapurV1A.0066s0270, SapurV1A.0066s0280, SapurV1A.0066s0320, SapurV1A.0066s0360, SapurV1A.0066s0370, SapurV1A.0066s0400, SapurV1A.0066s0410, SapurV1A.0066s0460, SapurV1A.0066s0480, SapurV1A.0066s0530, SapurV1A.0066s0540, SapurV1A.0066s0570, SapurV1A.0066s0590, SapurV1A.0066s0600, SapurV1A.0067s0020, SapurV1A.0067s0110,
SapurV1A.0067s0240, SapurV1A.0067s0320, SapurV1A.0067s0360, SapurV1A.0067s0420, SapurV1A.0067s0570, SapurV1A.0068s0170, SapurV1A.0068s0210, SapurV1A.0068s0340, SapurV1A.0068s0360, SapurV1A.0068s0380, SapurV1A.0068s0430, SapurV1A.0068s0440, SapurV1A.0068s0450, SapurV1A.0068s0520, SapurV1A.0068s0530, SapurV1A.0068s0610, SapurV1A.0068s0620, SapurV1A.0068s0660, SapurV1A.0068s0670, SapurV1A.0068s0700, SapurV1A.0068s0730, SapurV1A.0068s0740, SapurV1A.0068s0790, SapurV1A.0069s0020, SapurV1A.0069s0110,
SapurV1A.0069s0270, SapurV1A.0069s0290, SapurV1A.0069s0340, SapurV1A.0069s0370, SapurV1A.0069s0420, SapurV1A.0069s0460, SapurV1A.0070s0010, SapurV1A.0070s0030, SapurV1A.0070s0150, SapurV1A.0070s0180, SapurV1A.0070s0410, SapurV1A.0070s0450, SapurV1A.0070s0490, SapurV1A.0070s0500, SapurV1A.0070s0580, SapurV1A.0070s0590, SapurV1A.0070s0670, SapurV1A.0070s0850, SapurV1A.0070s0870, SapurV1A.0070s0900, SapurV1A.0071s0110, SapurV1A.0071s0170, SapurV1A.0071s0340, SapurV1A.0071s0390, SapurV1A.0071s0400,
SapurV1A.0071s0620, SapurV1A.0071s0720, SapurV1A.0072s0040, SapurV1A.0072s0050, SapurV1A.0072s0070, SapurV1A.0072s0080, SapurV1A.0072s0120, SapurV1A.0072s0180, SapurV1A.0072s0230, SapurV1A.0072s0260, SapurV1A.0072s0280, SapurV1A.0072s0310, SapurV1A.0072s0430, SapurV1A.0072s0440, SapurV1A.0072s0460, SapurV1A.0072s0470, SapurV1A.0072s0510, SapurV1A.0072s0570, SapurV1A.0072s0690, SapurV1A.0073s0010, SapurV1A.0073s0020, SapurV1A.0073s0050, SapurV1A.0073s0070, SapurV1A.0073s0170, SapurV1A.0073s0350,
SapurV1A.0073s0450, SapurV1A.0073s0490, SapurV1A.0073s0500, SapurV1A.0074s0010, SapurV1A.0074s0020, SapurV1A.0074s0030, SapurV1A.0074s0070, SapurV1A.0074s0100, SapurV1A.0074s0200, SapurV1A.0074s0230, SapurV1A.0074s0280, SapurV1A.0074s0300, SapurV1A.0074s0320, SapurV1A.0074s0330, SapurV1A.0074s0380, SapurV1A.0075s0020, SapurV1A.0075s0040, SapurV1A.0075s0080, SapurV1A.0075s0100, SapurV1A.0075s0110, SapurV1A.0075s0140, SapurV1A.0075s0170, SapurV1A.0075s0190, SapurV1A.0075s0230, SapurV1A.0075s0260,
SapurV1A.0076s0010, SapurV1A.0076s0050, SapurV1A.0076s0060, SapurV1A.0076s0070, SapurV1A.0076s0120, SapurV1A.0076s0190, SapurV1A.0076s0220, SapurV1A.0076s0240, SapurV1A.0076s0280, SapurV1A.0076s0350, SapurV1A.0076s0360, SapurV1A.0076s0380, SapurV1A.0076s0430, SapurV1A.0076s0450, SapurV1A.0076s0480, SapurV1A.0076s0500, SapurV1A.0076s0570, SapurV1A.0077s0060, SapurV1A.0077s0100, SapurV1A.0077s0220, SapurV1A.0077s0240, SapurV1A.0077s0320, SapurV1A.0077s0390, SapurV1A.0077s0590, SapurV1A.0077s0600,
SapurV1A.0078s0010, SapurV1A.0078s0020, SapurV1A.0078s0030, SapurV1A.0078s0060, SapurV1A.0078s0150, SapurV1A.0078s0200, SapurV1A.0078s0230, SapurV1A.0078s0410, SapurV1A.0079s0130, SapurV1A.0079s0150, SapurV1A.0079s0190, SapurV1A.0079s0200, SapurV1A.0079s0240, SapurV1A.0079s0350, SapurV1A.0079s0360, SapurV1A.0079s0370, SapurV1A.0079s0400, SapurV1A.0079s0440, SapurV1A.0079s0450, SapurV1A.0079s0540, SapurV1A.0079s0550, SapurV1A.0079s0570, SapurV1A.0080s0010, SapurV1A.0080s0050, SapurV1A.0080s0130,
SapurV1A.0080s0140, SapurV1A.0080s0160, SapurV1A.0080s0180, SapurV1A.0080s0300, SapurV1A.0080s0340, SapurV1A.0080s0350, SapurV1A.0080s0410, SapurV1A.0080s0420, SapurV1A.0081s0070, SapurV1A.0081s0110, SapurV1A.0081s0190, SapurV1A.0081s0200, SapurV1A.0081s0210, SapurV1A.0081s0220, SapurV1A.0081s0230, SapurV1A.0081s0250, SapurV1A.0081s0260, SapurV1A.0081s0390, SapurV1A.0081s0430, SapurV1A.0081s0440, SapurV1A.0081s0500, SapurV1A.0081s0510, SapurV1A.0081s0720, SapurV1A.0082s0020, SapurV1A.0082s0060,
SapurV1A.0082s0120, SapurV1A.0082s0140, SapurV1A.0082s0170, SapurV1A.0082s0180, SapurV1A.0082s0230, SapurV1A.0082s0260, SapurV1A.0082s0280, SapurV1A.0082s0290, SapurV1A.0082s0420, SapurV1A.0082s0430, SapurV1A.0082s0440, SapurV1A.0083s0010, SapurV1A.0083s0040, SapurV1A.0083s0060, SapurV1A.0083s0100, SapurV1A.0083s0110, SapurV1A.0083s0130, SapurV1A.0083s0140, SapurV1A.0083s0170, SapurV1A.0083s0200, SapurV1A.0083s0310, SapurV1A.0083s0360, SapurV1A.0083s0370, SapurV1A.0083s0430, SapurV1A.0083s0440,
SapurV1A.0083s0470, SapurV1A.0083s0540, SapurV1A.0084s0100, SapurV1A.0084s0180, SapurV1A.0084s0210, SapurV1A.0084s0260, SapurV1A.0084s0270, SapurV1A.0084s0340, SapurV1A.0084s0380, SapurV1A.0084s0430, SapurV1A.0084s0550, SapurV1A.0084s0560, SapurV1A.0084s0570, SapurV1A.0084s0590, SapurV1A.0085s0020, SapurV1A.0085s0050, SapurV1A.0085s0060, SapurV1A.0085s0170, SapurV1A.0085s0200, SapurV1A.0085s0330, SapurV1A.0085s0410, SapurV1A.0085s0420, SapurV1A.0085s0430, SapurV1A.0085s0500, SapurV1A.0085s0550

Regulon: SapurV1A.0025s0690 targets
